One subsystem of EMBL GEMs Saccharomonospora cyanea NA 134, a genome-scale metabolic model of Saccharomonospora cyanea NA 134: 15 reactions and 30 genes.
The model file names no subsystems; reactions are grouped by the subsystem or pathway that their identifiers have in BiGG, VMH, KEGG or MetaCyc, so a group may be only a fragment of its pathway.

1. Glucose dehydrogenase (ubiquinone-8 as acceptor) (periplasm)
   Ubiquinone-8 [cytosol] + D-Glucose [periplasm] + H2O [periplasm] -> Ubiquinol-8 [cytosol] + D-Gluconate [periplasm] + H+ [periplasm]
   Genes: WP_005454044.1 or WP_005454890.1 or WP_005458043.1 or WP_043537453.1

2. L-Lactate dehydrogenase (ubiquinone), EC 1.1.2.3
   L-Lactate + Ubiquinone-8 -> Pyruvate + Ubiquinol-8  (cytosol)
   Genes: WP_005455145.1 or (WP_005460093.1 and WP_005460101.1 and WP_005460102.1)

3. Pyruvate oxidase
   H2O + Pyruvate + Ubiquinone-8 -> Acetate + CO2 + Ubiquinol-8  (cytosol)
   Genes: WP_005457307.1

4. L-Lactate dehydrogenase (menaquinone), EC 1.1.2.3
   L-Lactate + Menaquinone 8 -> Menaquinol 8 + Pyruvate  (cytosol)
   Genes: WP_005455145.1 or (WP_005460093.1 and WP_005460101.1 and WP_005460102.1)

5. NADH dehydrogenase (menaquinone-8 & 0 protons)
   H+ + Menaquinone 8 + NADH -> Menaquinol 8 + NAD+  (cytosol)
   Genes: WP_005454107.1

6. NADH dehydrogenase (ubiquinone-8 )
   H+ + NADH + Ubiquinone-8 -> NAD+ + Ubiquinol-8  (cytosol)
   Genes: WP_005454107.1 or WP_005456434.1 or WP_005459202.1

7. NADH dehydrogenase (demethylmenaquinone-8 & 0 protons)
   2-Demethylmenaquinone 8 + H+ + NADH -> 2-Demethylmenaquinol 8 + NAD+  (cytosol)
   Genes: WP_005454107.1

8. NADPH Quinone Reductase (Ubiquinone-8)
   H+ + NADPH + Ubiquinone-8 -> NADP+ + Ubiquinol-8  (cytosol)
   Genes: WP_005455491.1 or WP_005455744.1

9. NADPH Quinone Reductase (Menaquinone-8)
   H+ + Menaquinone 8 + NADPH -> Menaquinol 8 + NADP+  (cytosol)
   Genes: WP_005455491.1

10. NADPH Quinone Reductase (2-Demethylmenaquinone-8)
   2-Demethylmenaquinone 8 + H+ + NADPH -> 2-Demethylmenaquinol 8 + NADP+  (cytosol)
   Genes: WP_005455491.1

11. NAD transhydrogenase, EC 1.6.1.3
   NAD+ + NADPH -> NADH + NADP+  (cytosol)
   Genes: WP_005454463.1 and WP_005454464.1 and WP_005454466.1

12. QRr
   H+ + NADPH + Ubiquinone -> NADP+ + Ubiquinol  (cytosol)
   Genes: WP_005452760.1

13. Thioredoxin reductase (NADPH), EC 1.8.1.9
   H+ + NADPH + Oxidized thioredoxin -> NADP+ + Reduced thioredoxin  (cytosol)
   Genes: WP_005455897.1 or WP_005458482.1 or WP_005459062.1 or WP_005460617.1 or WP_043537038.1

14. CYO1a
   2 H+ [cytosol] + 2 Ferricytochrome c [cytosol] + Ubiquinol [cytosol] -> 2 H+ [extracellular space] + 2 Ferrocytochrome c C42H53FeN8O6S2 [cytosol] + Ubiquinone [cytosol]
   Genes: WP_005454550.1 and WP_005454551.1 and WP_005454553.1

15. CYO1b
   0.5 O2 + 2 Ferrocytochrome c C42H53FeN8O6S2 -> H2O + 2 Ferricytochrome c  (cytosol)
   Genes: WP_005454542.1 and WP_005454548.1 and WP_005455741.1 and WP_005458707.1

Genes: WP_005454550.1, WP_005454551.1, WP_005454553.1, WP_005454542.1, WP_005454548.1, WP_005455741.1, WP_005458707.1, WP_005454044.1, WP_005454890.1, WP_005458043.1, WP_043537453.1, WP_005455145.1, WP_005460093.1, WP_005460101.1, WP_005460102.1, WP_005454107.1, WP_005456434.1, WP_005459202.1, WP_005455491.1, WP_005455744.1, WP_005454463.1, WP_005454464.1, WP_005454466.1, WP_005457307.1, WP_005452760.1, WP_005455897.1, WP_005458482.1, WP_005459062.1, WP_005460617.1, WP_043537038.1

Subsystem: Oxidative Phosphorylation